A KEGG organism pathway
Organism: Alkalicoccus halolimnae (Prokaryotes > Bacteria > Bacilli > Alkalicoccus)
The steps and any description are KEGG's general ones. This genome's genes are matched to them by orthology.

Reactions:
Lactoyl-CoA => (S)-Lactate. Lactoyl-CoA + Acetate <=> (S)-Lactate + Acetyl-CoA (R05508, EC 2.8.3.1). Catalysed by propionate CoA-transferase: FTX54_015535.
Acrylamide => Acrylic acid. Acrylic acid + Ammonia <=> Acrylamide + H2O (R05551, EC 3.5.1.4). Catalysed by amidase: FTX54_001285, FTX54_001745, FTX54_004880.
3-Vinylcatechol => 2-Hydroxy-6-oxoocta-2,4,7-trienoate. 3-Vinylcatechol + Oxygen <=> 2-Hydroxy-6-oxoocta-2,4,7-trienoate (R05404, EC 1.13.11.2). Catalysed by catechol 2,3-dioxygenase: FTX54_003330.
2-Phenylacetamide => Phenylacetic acid. 2-Phenylacetamide + H2O <=> Phenylacetic acid + Ammonia (R02540, EC 3.5.1.4). Catalysed by amidase: FTX54_001285, FTX54_001745, FTX54_004880.

Name of this pathway: Styrene degradation - Alkalicoccus halolimnae
KEGG pathway ahal00643
Class: Metabolism > Xenobiotics biodegradation and metabolism
